Amino sugar and nucleotide sugar metabolism - Liberibacter crescens
KEGG pathway lcc00520
Organism: Liberibacter crescens (Prokaryotes > Bacteria > Alphaproteobacteria > Liberibacter)
The steps and any description are KEGG's general ones. This genome's genes are matched to them by orthology.
Class: Metabolism > Glycan biosynthesis and metabolism

UDP-MurNAc biosynthesis, Fru-6P => UDP-MurNAc (module M00995, complete in this genome):
Step 1: D-Fructose 6-phosphate => D-Glucosamine 6-phosphate. L-Glutamine + D-Fructose 6-phosphate <=> L-Glutamate + D-Glucosamine 6-phosphate (R00768, EC 2.6.1.16). Catalysed by glutamine---fructose-6-phosphate transaminase (isomerizing): B488_06870.
Step 2: D-Glucosamine 6-phosphate <=> alpha-D-Glucosamine 1-phosphate. alpha-D-Glucosamine 1-phosphate <=> D-Glucosamine 6-phosphate (R02060, EC 5.4.2.10). Catalysed by phosphoglucosamine mutase: B488_03540.
Step 3: alpha-D-Glucosamine 1-phosphate => N-Acetyl-alpha-D-glucosamine 1-phosphate. Acetyl-CoA + alpha-D-Glucosamine 1-phosphate <=> CoA + N-Acetyl-alpha-D-glucosamine 1-phosphate (R05332, EC 2.3.1.157). Catalysed by bifunctional UDP-N-acetylglucosamine pyrophosphorylase / glucosamine-1-phosphate N-acetyltransferase: B488_06880.
Step 4: N-Acetyl-alpha-D-glucosamine 1-phosphate => UDP-N-acetyl-alpha-D-glucosamine. UTP + N-Acetyl-alpha-D-glucosamine 1-phosphate <=> Diphosphate + UDP-N-acetyl-alpha-D-glucosamine (R00416, EC 2.7.7.23). Catalysed by bifunctional UDP-N-acetylglucosamine pyrophosphorylase / glucosamine-1-phosphate N-acetyltransferase: B488_06880.
Step 5: UDP-N-acetyl-alpha-D-glucosamine => UDP-N-acetyl-3-(1-carboxyvinyl)-D-glucosamine. Phosphoenolpyruvate + UDP-N-acetyl-alpha-D-glucosamine <=> UDP-N-acetyl-3-(1-carboxyvinyl)-D-glucosamine + Orthophosphate (R00660, EC 2.5.1.7). Catalysed by UDP-N-acetylglucosamine 1-carboxyvinyltransferase: B488_09930.
Step 6: UDP-N-acetyl-3-(1-carboxyvinyl)-D-glucosamine => UDP-N-acetylmuramate. UDP-N-acetylmuramate + NAD+ <=> UDP-N-acetyl-3-(1-carboxyvinyl)-D-glucosamine + NADH + H+ (R03191, EC 1.3.1.98). Catalysed by UDP-N-acetylmuramate dehydrogenase: B488_07090. Alternatively: UDP-N-acetylmuramate + NADP+ <=> UDP-N-acetyl-3-(1-carboxyvinyl)-D-glucosamine + NADPH + H+ (R03192, EC 1.3.1.98). Catalysed by UDP-N-acetylmuramate dehydrogenase: B488_07090.

UDP-Glc biosynthesis, Glc => UDP-Glc (module M00549, complete in this genome):
Step 1: alpha-D-Glucose => alpha-D-Glucose 6-phosphate. ATP + alpha-D-Glucose <=> ADP + alpha-D-Glucose 6-phosphate (R01786, EC 2.7.1.2). Catalysed by glucokinase: B488_06980.
Step 2: alpha-D-Glucose 6-phosphate <=> D-Glucose 1-phosphate. D-Glucose 1-phosphate <=> alpha-D-Glucose 6-phosphate (R00959, EC 5.4.2.2). Catalysed by phosphoglucomutase: B488_06740.
Step 3: D-Glucose 1-phosphate <=> UDP-glucose. UTP + D-Glucose 1-phosphate <=> Diphosphate + UDP-glucose (R00289, EC 2.7.7.9). Catalysed by UTP--glucose-1-phosphate uridylyltransferase: B488_02160.

Further reactions:
UDP-glucose <=> UDP-alpha-D-galactose (R00291, EC 5.1.3.2). Catalysed by UDP-glucose 4-epimerase: B488_03230.
alpha-D-Glucose 6-phosphate <=> beta-D-Fructose 6-phosphate (R02740, EC 5.3.1.9). Catalysed by glucose-6-phosphate isomerase: B488_12780.
alpha-D-Glucose 6-phosphate <=> D-Fructose 6-phosphate (R13199, EC 5.3.1.9). Catalysed by glucose-6-phosphate isomerase: B488_12780.
D-Glucose 1-phosphate => dTDP-glucose. dTTP + D-Glucose 1-phosphate <=> Diphosphate + dTDP-glucose (R02328, EC 2.7.7.24). Catalysed by glucose-1-phosphate thymidylyltransferase: B488_09970.
D-Mannose => D-Mannose 6-phosphate. Protein N(pi)-phospho-L-histidine + D-Mannose <=> Protein histidine + D-Mannose 6-phosphate (R02630, EC 2.7.1.191). Catalysed by mannose PTS system EIIA component: B488_13590.

Modules complete in this genome:
UDP-Glc biosynthesis, Glc => UDP-Glc (M00549)
UDP-GlcNAc biosynthesis, prokaryotes, Fru-6P => UDP-GlcNAc (M00909)
UDP-MurNAc biosynthesis, Fru-6P => UDP-MurNAc (M00995)
